Thyroid hormone biosynthesis in Crocuta crocuta

Class: Hormone biosynthesis. Proteins placed by automatic annotation (unreviewed entries).

Member: NAD(P)H oxidase (H2O2-forming) (EC 1.6.3.1). Genes: Duox1 (FOF47_R09956, A0A6G1AYN6)
  NADPH + O2 + H(+) = H2O2 + NADP(+) [RHEA:11260]
  NADH + O2 + H(+) = H2O2 + NAD(+) [RHEA:11264]
